Thiamine biosynthesis in Parasaccharibacter apium G7 7 3c

Genome GCF_002079945.1 (Alphaproteobacteria); 2 of 11 orthologous groups present.

- ThiE, Thiamine monophosphate synthase (COG0352; EC 2.5.1.3): B6V90_RS09015 (WP_081563299.1, 192 aa)
  (1) 2-[(2R,5Z)-2-carboxy-4-methylthiazol-5(2H)-ylidene]ethyl phosphate + 4-amino-2-methyl-5-(diphosphooxymethyl)pyrimidine + 2 H(+) = thiamine phosphate + CO2 + diphosphate. (2) 2-(2-carboxy-4-methylthiazol-5-yl)ethyl phosphate + 4-amino-2-methyl-5-(diphosphooxymethyl)pyrimidine + 2 H(+) = thiamine phosphate + CO2 + diphosphate. (3) 4-methyl-5-(2-phosphooxyethyl)-thiazole + 4-amino-2-methyl-5-(diphosphooxymethyl)pyrimidine + H(+) = thiamine phosphate + diphosphate
- ThiL, Thiamine monophosphate kinase (COG0611; EC 2.7.4.16): B6V90_RS07385 (WP_081563150.1, 314 aa)
  thiamine phosphate + ATP = thiamine diphosphate + ADP
Not found in this genome: ThiC (COG0422), ThiD (COG0351), ThiS (COG2104), ThiI (COG0301), ThiG (COG2022), ThiH (COG1060), ThiM (COG2145), ThiN (COG1564), ThiR (COG1992)
